EMBL GEMs Pseudomonas psychrotolerans PRS08 11306: Purine metabolism
Organism: Pseudomonas psychrotolerans PRS08 11306
3 reactions and 1 gene.
The model file names no subsystems; reactions are grouped by the subsystem or pathway that their identifiers have in BiGG, VMH, KEGG or MetaCyc, so a group may be only a fragment of its pathway.

1. Deoxyguanosine kinase, EC 2.7.1.113, 2.7.1.145, 2.7.1.74
   ATP + Deoxyguanosine => ADP + DGMP + H+  (cytosol)

2. Gnnuc, EC 3.2.2.8
   Guanosine + H2O => Guanine + D-Ribose  (cytosol)
   Genes: WP_058772153.1

3. Nucleoside diphosphate kinase  ATPIDP, EC 2.7.4.6
   ATP + IDP => ADP + ITP  (cytosol)